AGORA2 Muribaculum intestinale YL27: Exchange/demand reaction
Organism: Muribaculum intestinale YL27
82 reactions and 97 genes.
Reactions are grouped by the subsystem they have in other AGORA2 strains.

reaction | equation | compartment | EC | gene rule | PMID
DM_atp_c_: Demand for ATP, Cytosolic | ATP + H2O => ADP + H+ + phosphate | cytoplasm | - | - | -
dreplication: DNA replication | => DNA replication | cytoplasm | - | ADH68_RS09655 and unknown gene and ADH68_RS12780 and ADH68_RS01845 and ADH68_RS10655 and ADH68_RS13495 and ADH68_RS07495 and ADH68_RS08230 and ADH68_RS09625 and unknown gene and ADH68_RS01280 and ADH68_RS10590 and ADH68_RS05380 and ADH68_RS06080 and unknown gene and (ADH68_RS02070 or ADH68_RS13290 or ADH68_RS10600 or ADH68_RS11225) and unknown genes and ADH68_RS07975 and ADH68_RS03340 and unknown gene and ADH68_RS01225 and unknown gene | -
pbiosynthesis: Protein biosynthesis | => Protein biosynthesis | cytoplasm | - | ADH68_RS06910 and unknown gene and ADH68_RS04825 and ADH68_RS04960 and ADH68_RS03430 and ADH68_RS01610 and ADH68_RS04875 and ADH68_RS05665 and ADH68_RS01790 and ADH68_RS06900 and ADH68_RS04955 and ADH68_RS11200 and ADH68_RS04905 and ADH68_RS04975 and ADH68_RS08770 and ADH68_RS07585 and ADH68_RS03955 and ADH68_RS07590 and ADH68_RS04910 and ADH68_RS04580 and ADH68_RS08205 and ADH68_RS05700 and ADH68_RS04840 and ADH68_RS04860 and ADH68_RS10455 and ADH68_RS07850 and ADH68_RS04935 and unknown gene and ADH68_RS09350 and ADH68_RS06290 and ADH68_RS07230 and ADH68_RS04900 and ADH68_RS04970 and ADH68_RS01680 and ADH68_RS01235 and ADH68_RS01795 and ADH68_RS03950 and ADH68_RS07225 and ADH68_RS01230 and ADH68_RS04830 and ADH68_RS04915 and ADH68_RS08240 and ADH68_RS04940 and ADH68_RS04885 and ADH68_RS03605 and ADH68_RS04930 and ADH68_RS06030 and ADH68_RS04950 and ADH68_RS07595 and ADH68_RS04945 and ADH68_RS04865 and ADH68_RS04920 and ADH68_RS04925 and ADH68_RS06905 and ADH68_RS05055 and ADH68_RS04145 and ADH68_RS01200 and ADH68_RS04815 and ADH68_RS04835 and unknown gene and ADH68_RS04635 and ADH68_RS07995 and ADH68_RS04880 and unknown gene and ADH68_RS04895 and ADH68_RS01240 and unknown gene and ADH68_RS04890 and ADH68_RS08390 and ADH68_RS03965 and ADH68_RS03575 and ADH68_RS10920 and ADH68_RS13635 and ADH68_RS09880 and ADH68_RS04870 and ADH68_RS07220 and unknown gene | -
rtranscription: RNA transcription | => RNA transcription | cytoplasm | - | unknown gene and ADH68_RS07210 and ADH68_RS04820 and ADH68_RS07715 and ADH68_RS07545 and unknown genes and ADH68_RS06735 and ADH68_RS07815 and unknown gene and ADH68_RS07215 and unknown gene | -
Boundary reactions, cytoplasm, leaves the system: 4-Hydroxy-benzyl alcohol; 5-deoxyribose.
Boundary reactions, cytoplasm, both ways: 4,5-dihydroxy-2,3-pentanedione; Produced biomass.
Boundary reactions, extracellular, both ways: meso-2,6-Diaminoheptanedioate; Acetate; Adenosine; Adenosylcobalamin; L-alanine; L-arginine; benzoate; Benzamide; calcium(2+); Cob(I)alamin; Cob(II)alamin; Cadmium; L-cysteinylglycine; Chloride; Carbon dioxide; Co2+; chromate; Cu2+; Cytidine; 2-deoxyadenosine; Deoxycytidine; laurate; Deoxyguanosine; Deoxyinosine; Deoxyuridine; Fe2+; Fe3+; Folate; Formate; D-Galactose; galactitol; D-Galacturonate; D-glucuronate; L-glutamate; Glycerol; Glycerol 3-phosphate; Guanosine; Oxidized glutathione; proton; Water; Hg2+; Inosine; potassium; L-leucine; L-lysine; mannotriose (beta-1,4); methanol; magnesium; Mn2+; Menaquinone 7; Nitrous oxide; Sodium; Ammonium; Nitric oxide; O2; octadecanoate (n-C18:0); Lead; pectins; Protoheme; hydrogenphosphate; Diphosphate; Putrescine; L-serine; Siroheme; sulfate; Spermidine; Stachyose; Succinate; L-threonine; Thymidine; tetradecanoate (n-C14:0); Uridine; aldehydo-D-xylose; Zinc.

Genes: ADH68_RS09655, ADH68_RS12780, ADH68_RS01845, ADH68_RS10655, ADH68_RS13495, ADH68_RS07495, ADH68_RS08230, ADH68_RS09625, ADH68_RS01280, ADH68_RS10590, ADH68_RS05380, ADH68_RS06080, ADH68_RS02070, ADH68_RS13290, ADH68_RS10600, ADH68_RS11225, ADH68_RS07975, ADH68_RS03340, ADH68_RS01225, ADH68_RS06910, ADH68_RS04825, ADH68_RS04960, ADH68_RS03430, ADH68_RS01610, ADH68_RS04875, ADH68_RS05665, ADH68_RS01790, ADH68_RS06900, ADH68_RS04955, ADH68_RS11200, ADH68_RS04905, ADH68_RS04975, ADH68_RS08770, ADH68_RS07585, ADH68_RS03955, ADH68_RS07590, ADH68_RS04910, ADH68_RS04580, ADH68_RS08205, ADH68_RS05700, ADH68_RS04840, ADH68_RS04860, ADH68_RS10455, ADH68_RS07850, ADH68_RS04935, ADH68_RS09350, ADH68_RS06290, ADH68_RS07230, ADH68_RS04900, ADH68_RS04970, ADH68_RS01680, ADH68_RS01235, ADH68_RS01795, ADH68_RS03950, ADH68_RS07225, ADH68_RS01230, ADH68_RS04830, ADH68_RS04915, ADH68_RS08240, ADH68_RS04940, ADH68_RS04885, ADH68_RS03605, ADH68_RS04930, ADH68_RS06030, ADH68_RS04950, ADH68_RS07595, ADH68_RS04945, ADH68_RS04865, ADH68_RS04920, ADH68_RS04925, ADH68_RS06905, ADH68_RS05055, ADH68_RS04145, ADH68_RS01200, ADH68_RS04815, ADH68_RS04835, ADH68_RS04635, ADH68_RS07995, ADH68_RS04880, ADH68_RS04895, ADH68_RS01240, ADH68_RS04890, ADH68_RS08390, ADH68_RS03965, ADH68_RS03575, ADH68_RS10920, ADH68_RS13635, ADH68_RS09880, ADH68_RS04870, ADH68_RS07220, ADH68_RS07210, ADH68_RS04820, ADH68_RS07715, ADH68_RS07545, ADH68_RS06735, ADH68_RS07815, ADH68_RS07215